Serine biosynthesis in Capsulimonas corticalis AX-7

Genome GCF_003574315.2 (Other_Bacteria); 4 of 4 orthologous groups present.

- SerA, Phosphoglycerate dehydrogenase (COG0111; EC 1.1.1.95): D5261_RS07045 (WP_119324418.1, 327 aa), D5261_RS08085 (WP_119322605.1, 526 aa), D5261_RS11245 (WP_165864486.1, 318 aa), D5261_RS26455 (WP_119319150.1, 332 aa), D5261_RS31530 (WP_119321740.1, 320 aa)
- SerC, Phosphoserine aminotransferase (COG1932; EC 2.6.1.52): D5261_RS08090 (WP_218025651.1, 363 aa)
- SerB, Phosphoserine phosphatase (COG0560; EC 3.1.3.3): D5261_RS19460 (WP_119325182.1, 402 aa)
- GlyA, Glycine/serine hydroxymethyltransferase (COG0112; EC 2.1.2.1): D5261_RS07280 (WP_301002442.1, 430 aa)
